reactive oxygen species degradation

Organism: Dianthus caryophyllus
Source: CarnationCyc enzyme list, placed on PMN pathways by enzyme name (computationally predicted pathway/genome database)

Identifier: DETOX1-PWY-1
Synonyms: removal of superoxide radicals
Pathway class: Reactive Oxygen Species Degradation
Sub-pathways: superoxide radicals degradation
Evidence in the reference record: computational

Reaction steps:
[superoxide radicals degradation]
1. 2 superoxide + 2 H+ => hydrogen peroxide + dioxygen (EC 1.15.1.1; SUPEROX-DISMUT-RXN; location: periplasm (sensu Gram-negative Bacteria), cytosol)
   enzyme: superoxide dismutase, encoded by DCA59351, DCA36613, DCA189, DCA18931, DCA36211, DCA38482, DCA19509, DCA45732, DCA31493, DCA54207, DCA33599, DCA48419, DCA24638, DCA16575
2. 2 hydrogen peroxide => 2 H2O + dioxygen (EC 1.11.1.6, 1.11.1.21; CATAL-RXN; location: periplasm (sensu Gram-negative Bacteria), cytosol)
   enzyme: catalase, encoded by DCA60458, DCA31671, DCA48627, DCA48628
3. hydrogen peroxide + Fe2+ => hydroxyl radical + OH- + Fe3+ (RXN-12540; spontaneous)
   follows step 1
4. 2 glutathione + hydrogen peroxide => glutathione disulfide + 2 H2O (EC 1.11.1.9; GLUTATHIONE-PEROXIDASE-RXN)
   enzyme: glutathione peroxidase, encoded by DCA18251, DCA29787, DCA19989, DCA44898, DCA62089, DCA62096, DCA62418, DCA45683, DCA2760, DCA57351, DCA14110, DCA16096
   follows step 1

Genes (30): DCA59351, DCA36613, DCA189, DCA18931, DCA36211, DCA38482, DCA19509, DCA45732, DCA31493, DCA54207, DCA33599, DCA48419, DCA24638, DCA16575, DCA60458, DCA31671, DCA48627, DCA48628, DCA18251, DCA29787, DCA19989, DCA44898, DCA62089, DCA62096, DCA62418, DCA45683, DCA2760, DCA57351, DCA14110, DCA16096
